Pathway: Aminoacyl-tRNA biosynthesis - Enterovibrio litoreus
KEGG pathway elit00970
Organism: Enterovibrio litoreus (Prokaryotes > Bacteria > other Gammaproteobacteria > Enterovibrio)
Projected from a reference pathway through KEGG orthologs, so not all of it need apply to this organism.
Only part of this genome's gene assignments is listed here.
Class: Genetic Information Processing > Translation

Reactions
  L-Tyrosine => L-Tyrosyl-tRNA(Tyr). ATP + L-Tyrosine + tRNA(Tyr) <=> AMP + Diphosphate + L-Tyrosyl-tRNA(Tyr) (R02918, EC 6.1.1.1). Catalysed by tyrosyl-tRNA synthetase: tyrS (AB8599_02210).
  L-Arginine => L-Arginyl-tRNA(Arg). ATP + L-Arginine + tRNA(Arg) <=> AMP + Diphosphate + L-Arginyl-tRNA(Arg) (R03646, EC 6.1.1.19). Catalysed by arginyl-tRNA synthetase: argS (AB8599_10505).
  L-Asparagine => L-Asparaginyl-tRNA(Asn). ATP + L-Asparagine + tRNA(Asn) <=> AMP + Diphosphate + L-Asparaginyl-tRNA(Asn) (R03648, EC 6.1.1.22). Catalysed by asparaginyl-tRNA synthetase: asnS (AB8599_08500).
  L-Cysteine => L-Cysteinyl-tRNA(Cys). ATP + L-Cysteine + tRNA(Cys) <=> AMP + Diphosphate + L-Cysteinyl-tRNA(Cys) (R03650, EC 6.1.1.16). Catalysed by cysteinyl-tRNA synthetase: cysS (AB8599_10170).
  L-Glutamine => Glutaminyl-tRNA. ATP + L-Glutamine + tRNA(Gln) <=> AMP + Diphosphate + Glutaminyl-tRNA (R03652, EC 6.1.1.18). Catalysed by glutaminyl-tRNA synthetase: glnS (AB8599_10650).
  Glycine => Glycyl-tRNA(Gly). ATP + Glycine + tRNA(Gly) <=> AMP + Diphosphate + Glycyl-tRNA(Gly) (R03654, EC 6.1.1.14). Catalysed by glycyl-tRNA synthetase alpha chain: glyQ (AB8599_00035); glycyl-tRNA synthetase beta chain: glyS (AB8599_00030).
  L-Histidine => L-Histidyl-tRNA(His). ATP + L-Histidine + tRNA(His) <=> AMP + Diphosphate + L-Histidyl-tRNA(His) (R03655, EC 6.1.1.21). Catalysed by histidyl-tRNA synthetase: hisS (AB8599_03165).
  L-Isoleucine => L-Isoleucyl-tRNA(Ile). ATP + L-Isoleucine + tRNA(Ile) <=> AMP + Diphosphate + L-Isoleucyl-tRNA(Ile) (R03656, EC 6.1.1.5). Catalysed by isoleucyl-tRNA synthetase: ileS (AB8599_02510).
  L-Leucine => L-Leucyl-tRNA. ATP + L-Leucine + tRNA(Leu) <=> AMP + Diphosphate + L-Leucyl-tRNA (R03657, EC 6.1.1.4). Catalysed by leucyl-tRNA synthetase: leuS (AB8599_03645).
  L-Lysine => L-Lysyl-tRNA. ATP + L-Lysine + tRNA(Lys) <=> AMP + Diphosphate + L-Lysyl-tRNA (R03658, EC 6.1.1.6). Catalysed by lysyl-tRNA synthetase, class II: lysS (AB8599_02410).
  L-Methionyl-tRNA + 10-Formyltetrahydrofolate <=> Tetrahydrofolate + N-Formylmethionyl-tRNA (R03940, EC 2.1.2.9). Catalysed by methionyl-tRNA formyltransferase: fmt (AB8599_15620).
  L-Phenylalanine => L-Phenylalanyl-tRNA(Phe). ATP + L-Phenylalanine + tRNA(Phe) <=> AMP + Diphosphate + L-Phenylalanyl-tRNA(Phe) (R03660, EC 6.1.1.20). Catalysed by phenylalanyl-tRNA synthetase alpha chain: pheS (AB8599_07670); phenylalanyl-tRNA synthetase beta chain: pheT (AB8599_07665).
  L-Serine => L-Seryl-tRNA(Ser). ATP + L-Serine + tRNA(Ser) <=> AMP + Diphosphate + L-Seryl-tRNA(Ser) (R03662, EC 6.1.1.11). Catalysed by seryl-tRNA synthetase: serS (AB8599_05020).
  L-Threonine => L-Threonyl-tRNA(Thr). ATP + L-Threonine + tRNA(Thr) <=> AMP + Diphosphate + L-Threonyl-tRNA(Thr) (R03663, EC 6.1.1.3). Catalysed by threonyl-tRNA synthetase: thrS (AB8599_07690).
  L-Tryptophan => L-Tryptophanyl-tRNA(Trp). ATP + L-Tryptophan + tRNA(Trp) <=> AMP + Diphosphate + L-Tryptophanyl-tRNA(Trp) (R03664, EC 6.1.1.2). Catalysed by tryptophanyl-tRNA synthetase: trpS (AB8599_14610).
  L-Aspartate => L-Aspartyl-tRNA(Asp). tRNA(Asp) + L-Aspartate + ATP <=> L-Aspartyl-tRNA(Asp) + Diphosphate + AMP (R05577, EC 6.1.1.12). Catalysed by aspartyl-tRNA synthetase: aspS (AB8599_09780).
  L-Glutamate => L-Glutamyl-tRNA(Glu). tRNA(Glu) + L-Glutamate + ATP <=> L-Glutamyl-tRNA(Glu) + Diphosphate + AMP (R05578, EC 6.1.1.17). Catalysed by glutamyl-tRNA synthetase: gltX (AB8599_11760).
  L-Serine => L-Seryl-tRNA(Sec). ATP + L-Serine + tRNA(Sec) <=> AMP + Diphosphate + L-Seryl-tRNA(Sec) (R08218, EC 6.1.1.11). Catalysed by seryl-tRNA synthetase: serS.
